# Nucleotide metabolism > purines > salvage pathway

Organism: Spirodela polyrhiza
Source: MapMan bin assignment (PLAZA 5.0)

Nucleotide metabolism > purines > salvage pathway > adenine phosphoribosyltransferase (5):
Spipo10G0051400, Spipo10G0052600, Spipo13G0000300, Spipo1G0085700, Spipo2G0097700

Nucleotide metabolism > purines > salvage pathway > hypoxanthine/guanine phosphoribosyltransferase (1):
Spipo14G0006300

Nucleotide metabolism > purines > salvage pathway > adenosine kinase (1):
- Spipo11G0025600

Identifier: 6.1.3
Parent bin: Nucleotide metabolism > purines
Child terms with annotated genes: Nucleotide metabolism > purines > salvage pathway > adenine phosphoribosyltransferase (5); Nucleotide metabolism > purines > salvage pathway > hypoxanthine/guanine phosphoribosyltransferase (1); Nucleotide metabolism > purines > salvage pathway > adenosine kinase (1)
